Acetyl-CoA biosynthesis in Sinomonas atrocyanea

Class: Metabolic intermediate biosynthesis. Proteins placed by automatic annotation (unreviewed entries).

Sub-pathway: acetyl-CoA from acetate
Step 1 of 2: acetate kinase (EC 2.7.2.1). Genes: ackA (SA2016_3193, A0A127A3X1)
  acetate + ATP = acetyl phosphate + ADP [RHEA:11352]
Step 2 of 2: phosphate acetyltransferase (EC 2.3.1.8). Genes: SA2016_3194 (A0A127A310)
  acetyl-CoA + phosphate = acetyl phosphate + CoA [RHEA:19521]
